Aminoacyl-tRNA synthetases in Swingsia samuiensis AH83

Genome GCF_006542355.1 (Alphaproteobacteria); 22 of 26 orthologous groups present.

- AlaS, Alanyl-tRNA synthetase (COG0013; EC 6.1.1.7): E3D00_RS07940 (WP_141461505.1, 879 aa)
  tRNA(Ala) + L-alanine + ATP = L-alanyl-tRNA(Ala) + AMP + diphosphate
- ArgS, Arginyl-tRNA synthetase (COG0018; EC 6.1.1.19): E3D00_RS07785 (WP_141461449.1, 602 aa)
  tRNA(Arg) + L-arginine + ATP = L-arginyl-tRNA(Arg) + AMP + diphosphate
- AspS, Aspartyl-tRNA synthetase (COG0173; EC 6.1.1.12): E3D00_RS07760 (WP_141461440.1, 598 aa)
  tRNA(Asp) + L-aspartate + ATP = L-aspartyl-tRNA(Asp) + AMP + diphosphate
- CysS, Cysteinyl-tRNA synthetase (COG0215; EC 6.1.1.16): E3D00_RS07895 (WP_246091403.1, 460 aa)
  tRNA(Cys) + L-cysteine + ATP = L-cysteinyl-tRNA(Cys) + AMP + diphosphate
- GatA, Asp-tRNAAsn/Glu-tRNAGln amidotransferase A subunit or related amidase (COG0154; EC 6.3.5.7): E3D00_RS02205 (WP_141459549.1, 495 aa)
  L-glutamyl-tRNA(Gln) + L-glutamine + ATP + H2O = L-glutaminyl-tRNA(Gln) + L-glutamate + ADP + phosphate + H(+)
- GatB, Asp-tRNAAsn/Glu-tRNAGln amidotransferase B subunit (COG0064): E3D00_RS02200 (WP_141459547.1, 485 aa)
- GatC, Asp-tRNAAsn/Glu-tRNAGln amidotransferase C subunit (COG0721): E3D00_RS02210 (WP_141459551.1, 95 aa)
- GlyS, Glycyl-tRNA synthetase beta subunit (COG0751; EC 6.1.1.14): E3D00_RS07740 (WP_141461432.1, 684 aa)
  tRNA(Gly) + glycine + ATP = glycyl-tRNA(Gly) + AMP + diphosphate
- GlyQ, Glycyl-tRNA synthetase alpha subunit (COG0752; EC 6.1.1.14): E3D00_RS07745 (WP_141461434.1, 292 aa)
  tRNA(Gly) + glycine + ATP = glycyl-tRNA(Gly) + AMP + diphosphate
- HisS, Histidyl-tRNA synthetase (COG0124; EC 6.1.1.21): E3D00_RS00180 (WP_141458845.1, 414 aa)
  tRNA(His) + L-histidine + ATP = L-histidyl-tRNA(His) + AMP + diphosphate + H(+)
- IleS, Isoleucyl-tRNA synthetase (COG0060; EC 6.1.1.5): E3D00_RS03605 (WP_141460017.1, 948 aa)
  tRNA(Ile) + L-isoleucine + ATP = L-isoleucyl-tRNA(Ile) + AMP + diphosphate
- LeuS, Leucyl-tRNA synthetase (COG0495; EC 6.1.1.4): E3D00_RS02140 (WP_141459529.1, 865 aa)
  tRNA(Leu) + L-leucine + ATP = L-leucyl-tRNA(Leu) + AMP + diphosphate
- LysS, Lysyl-tRNA synthetase (class I) (COG1384; EC 6.1.1.6): E3D00_RS08470 (WP_141461683.1, 541 aa)
  tRNA(Lys) + L-lysine + ATP = L-lysyl-tRNA(Lys) + AMP + diphosphate
- MetG, Methionyl-tRNA synthetase (COG0143; EC 6.1.1.10): E3D00_RS00090 (WP_141458819.1, 511 aa)
  tRNA(Met) + L-methionine + ATP = L-methionyl-tRNA(Met) + AMP + diphosphate
- PheS, Phenylalanyl-tRNA synthetase alpha subunit (COG0016; EC 6.1.1.20): E3D00_RS01455 (WP_141459287.1, 356 aa)
  tRNA(Phe) + L-phenylalanine + ATP = L-phenylalanyl-tRNA(Phe) + AMP + diphosphate + H(+)
- PheT, Phenylalanyl-tRNA synthetase beta subunit (COG0072; EC 6.1.1.20): E3D00_RS01450 (WP_141459285.1, 823 aa)
  tRNA(Phe) + L-phenylalanine + ATP = L-phenylalanyl-tRNA(Phe) + AMP + diphosphate + H(+)
- ProS, Prolyl-tRNA synthetase (COG0442; EC 6.1.1.15): E3D00_RS00405 (WP_141458929.1, 439 aa)
  tRNA(Pro) + L-proline + ATP = L-prolyl-tRNA(Pro) + AMP + diphosphate
- SerS, Seryl-tRNA synthetase (COG0172; EC 6.1.1.11): E3D00_RS07815 (WP_141461461.1, 420 aa)
  (1) tRNA(Ser) + L-serine + ATP = L-seryl-tRNA(Ser) + AMP + diphosphate + H(+). (2) tRNA(Sec) + L-serine + ATP = L-seryl-tRNA(Sec) + AMP + diphosphate + H(+)
- TrpS, Tryptophanyl-tRNA synthetase (COG0180; EC 6.1.1.2): E3D00_RS01440 (WP_141459281.1, 329 aa)
  tRNA(Trp) + L-tryptophan + ATP = L-tryptophyl-tRNA(Trp) + AMP + diphosphate + H(+)
- TyrS, Tyrosyl-tRNA synthetase (COG0162; EC 6.1.1.1): E3D00_RS05895 (WP_141460814.1, 416 aa)
  tRNA(Tyr) + L-tyrosine + ATP = L-tyrosyl-tRNA(Tyr) + AMP + diphosphate + H(+)
- ThrS, Threonyl-tRNA synthetase (COG0441; EC 6.1.1.3): E3D00_RS05310 (WP_141460604.1, 646 aa)
  tRNA(Thr) + L-threonine + ATP = L-threonyl-tRNA(Thr) + AMP + diphosphate + H(+)
- ValS, Valyl-tRNA synthetase (COG0525; EC 6.1.1.9): E3D00_RS10265 (WP_141462294.1, 888 aa)
  tRNA(Val) + L-valine + ATP = L-valyl-tRNA(Val) + AMP + diphosphate
Not found in this genome: AsnS (COG0017), GRS1 (COG0423), LysU (COG1190), SepRS (COG2024)
